# beta-Lactam resistance - Thermophilibacter immobilis
KEGG pathway tio01501
Organism: Thermophilibacter immobilis (Prokaryotes > Bacteria > Actinomycetota > Thermophilibacter)
Genes are placed on KEGG's reference pathway by orthology. The organism may not use every step.
Only part of this genome's gene assignments is listed here.
Class: Human Diseases > Drug resistance: antimicrobial

Interactions and regulation (reference wiring, genes placed by orthology)
  Key: -> activation, -| inhibition, => induced expression, =| repressed expression, --- binding, -+- dissociation, ..> indirect effect, -/- lost interaction, ... state change.
  beta-Lactam antibiotics -| INP52_02175 [mrcA]; mrdA
  beta-Lactam antibiotics -> INP52_03590 [oppA]/INP52_03715 [oppF] (indirect effect)
  INP52_03590 [oppA]/INP52_03715 [oppF] -> INP52_09290 [nagZ] (indirect effect)

Genes
  INP52_09290: FIVAR domain-containing protein [K01207; EC 3.2.1.52]
  INP52_02175: PBP1A family penicillin-binding protein [K05366; EC 2.4.99.28, 3.4.16.4]
  mrdA (INP52_05440): penicillin-binding protein 2 [K05515; EC 3.4.16.4]
  INP52_03715: ABC transporter ATP-binding protein [K10823]
  INP52_03590: ABC transporter substrate-binding protein [K15580]
